Flavin biosynthesis

Organism: Rosa chinensis
Source: Plant Reactome R-RCH-1119379; GO: FAD biosynthetic process (GO:0006747)

Inferred computationally, by protein orthology, from the curated rice pathway; names of forms and residue numbers follow that pathway's proteins.

Part of: Cofactor biosyntheses

Steps in order:

Step 1. GTP cyclohydrolase II
3 H2O + GTP -> 2,5-diamino-6-(ribosylamino)-4-(3H)-pyrimidinone 5'-phosphate + PPi + HCOOH
Takes place in: cytosol
Enzyme or catalyst: GTP cyclohydrolase II, GTP cyclohydrolase II activity (EC 3.5.4.25)
Where:
  2,5-diamino-6-(ribosylamino)-4-(3H)-pyrimidinone 5'-phosphate = 2,5-diamino-4-hydroxy-6-(5-phosphoribosylamino)pyrimidine
  HCOOH = formate
  GTP cyclohydrolase II = any of LOC112186149, LOC112166309
Next: step 2

Step 2. diaminohydroxyphosphoribosylaminopyrimidine deaminase
2,5-diamino-6-(ribosylamino)-4-(3H)-pyrimidinone 5'-phosphate + H2O -> 5-amino-6-(5'-phosphoribosylamino)uracil + NH3
Takes place in: cytosol
Enzyme or catalyst: Homologues of riboflavin biosynthesis protein ribD (LOC_OS03G02600.1), diaminohydroxyphosphoribosylaminopyrimidine deaminase activity (EC 3.5.4.26)
Where:
  5-amino-6-(5'-phosphoribosylamino)uracil = 5-amino-6-(5-phospho-beta-D-ribosylamino)uracil
  Homologues of riboflavin biosynthesis protein ribD (LOC_OS03G02600.1) = any of LOC112183772, LOC112197643
Next: step 3

Step 3. 5-amino-6-(5-phosphoribosylamino)uracil reductase
5-amino-6-(5'-phosphoribosylamino)uracil + NADPH + H+ -> 5-amino-6-(5'-phosphoribitylamino)uracil + NADP+
Takes place in: cytosol
Enzyme or catalyst: Homologues of riboflavin biosynthesis protein ribD (LOC_OS03G02600.1), 5-amino-6-(5-phosphoribosylamino)uracil reductase activity (EC 1.1.1.193)
Where:
  5-amino-6-(5'-phosphoribitylamino)uracil = 5-amino-6-(5-phospho-D-ribitylamino)uracil

Step 4. riboflavin synthase
6,7-dimethyl-8-(1-D-ribityl)lumazine -> 5-amino-6-ribitylamino-2,4(1H,3H)-pyrimidinedione + RIB
Takes place in: cytosol
Enzyme or catalyst: Homologues of riboflavin synthase (LOC_OS04G42000.1), riboflavin synthase activity (EC 2.5.1.9)
Where:
  5-amino-6-ribitylamino-2,4(1H,3H)-pyrimidinedione = 5-amino-6-(D-ribitylamino)uracil
  RIB = riboflavin(1-)
  Homologues of riboflavin synthase (LOC_OS04G42000.1) = any of LOC112175235, LOC112180023, LOC112190456
Next: step 5

Step 5. riboflavin kinase
RIB + ATP -> FMN + ADP
Takes place in: cytosol
Enzyme or catalyst: riboflavin kinase, riboflavin kinase activity (EC 2.7.1.26)
Where:
  riboflavin kinase = any of Homologues of haloacid dehalogenase-like hydrolase domain-containing protein 1A (LOC_OS10G32730.1), LOC112200196, RchiOBHm_Chr5g0006501
  Homologues of haloacid dehalogenase-like hydrolase domain-containing protein 1A (LOC_OS10G32730.1) = any of RchiOBHm_Chr5g0006461, LOC112164924, RchiOBHm_Chr5g0006481, LOC112164925
Next: step 6

Step 6. FAD synthetase
FMN + ATP -> FAD + PPi
Takes place in: cytosol
Enzyme or catalyst: LOC112200196, FMN adenylyltransferase activity (EC 2.7.7.2)

Members (13): LOC112164924, LOC112164925, LOC112166309, LOC112175235, LOC112180023, LOC112183772, LOC112186149, LOC112190456, LOC112197643, LOC112200196, RchiOBHm_Chr5g0006461, RchiOBHm_Chr5g0006481, RchiOBHm_Chr5g0006501